Pathway: Mismatch repair - Mesorhizobium amorphae
KEGG pathway mamo03430
Organism: Mesorhizobium amorphae (Prokaryotes > Bacteria > Alphaproteobacteria > Mesorhizobium)
The steps and any description are KEGG's general ones. This genome's genes are matched to them by orthology.
Class: Genetic Information Processing > Replication and repair

DNA mismatch repair (MMR) is a highly conserved biological pathway that plays a key role in maintaining genomic stability. MMR corrects DNA mismatches generated during DNA replication, thereby preventing mutations from becoming permanent in dividing cells. MMR also suppresses homologous recombination and was recently shown to play a role in DNA damage signaling. Defects in MMR are associated with genome-wide instability, predisposition to certain types of cancer including HNPCC, resistance to certain chemotherapeutic agents, and abnormalities in meiosis and sterility in mammalian systems. The Escherichia coli MMR pathway has been extensively studied and is well characterized. In E. coli, the mismatch-activated MutS-MutL-ATP complex licenses MutH to incise the nearest unmethylated GATC sequence. UvrD and an exonuclease generate a gap. This gap is filled by pol III and DNA ligase. The GATC sites are then methylated by Dam. Several human MMR proteins have been identified based on their homology to E. coli MMR proteins. These include human homologs of MutS and MutL. Although E. coli MutS and MutL proteins are homodimers, human MutS and MutL homologs are heterodimers. The role of hemimethylated dGATC sites as a signal for strand discrimination is not conserved from E. coli to human. Human MMR is presumed to be nick-directed in vivo, and is thought to discriminate daughter and template strands using a strand-specific nick.

Genes
  A6B35_06820: DNA mismatch repair protein MutS [K03555]
  A6B35_16485: DNA mismatch repair protein MutL [K03572]
  A6B35_22820: ATP-dependent DNA helicase [K03657; EC 5.6.2.4]
  A6B35_13740: ATP-dependent DNA helicase [K03657; EC 5.6.2.4]
  A6B35_09300: exodeoxyribonuclease VII large subunit [K03601; EC 3.1.11.6]
  A6B35_11775: exodeoxyribonuclease VII small subunit [K03602; EC 3.1.11.6]
  A6B35_20895: single-stranded-DNA-specific exonuclease RecJ [K07462; EC 3.1.-.-]
  A6B35_18335: single-stranded DNA-binding protein [K03111]
  A6B35_20695: DNA polymerase III subunit alpha [K02337; EC 2.7.7.7]
  A6B35_07695: DNA polymerase III subunit beta [K02338; EC 2.7.7.7]
  A6B35_07410: DNA polymerase III subunit gamma/tau [K02343; EC 2.7.7.7]
  holA (A6B35_03800): DNA polymerase III subunit delta [K02340; EC 2.7.7.7]
  A6B35_19325: DNA polymerase III subunit delta' [K02341; EC 2.7.7.7]
  A6B35_03870: DNA polymerase III subunit epsilon [K02342; EC 2.7.7.7]
  A6B35_13350: DNA polymerase III subunit chi [K02339; EC 2.7.7.7]
  A6B35_22930: DNA ligase (NAD(+)) LigA [K01972; EC 6.5.1.2]
